Plant polysaccharide degradation in Lactobacillus vaccinostercus DSM 20634
Subsystem of AGORA2 Lactobacillus vaccinostercus DSM 20634, a genome-scale metabolic model of Lactobacillus vaccinostercus DSM 20634, version 2.01. It holds 3 reactions and 1 gene.
Reactions are grouped by the subsystem they have in other AGORA2 strains.

- Water + Melibiose => D-Galactose + D-glucose in the cytoplasm. a-galactosidase (melibiose) (EC 3.2.1.22), encoded by FC26_RS09145. MetaNetX MNXR93706.
- Water + Stachyose <=> D-Galactose + Raffinose in the cytoplasm. a-galactosidase (stachyose) (EC 3.2.1.22), encoded by FC26_RS09145. MetaNetX MNXR35877.
- Water + Raffinose => D-Galactose + Sucrose in the cytoplasm. Raffinose galactohydrolase (EC 3.2.1.22), encoded by FC26_RS09145. MetaNetX MNXR32322.